Organism: Monoraphidium neglectum
Source: PlantRegMap
Method: promoter scan with the factor's binding motif, no further support

Genes with the motif in their promoter (115):
MNEG_9776 MNEG_7273 MNEG_2378 MNEG_6420 MNEG_3351 MNEG_11313 MNEG_7859 MNEG_14518 MNEG_13182 MNEG_11592 MNEG_14664 MNEG_1052 MNEG_3662 MNEG_12169 MNEG_7808 MNEG_10701 MNEG_6820 MNEG_1306 MNEG_4868 MNEG_15180 MNEG_4573 MNEG_14165 MNEG_2374 MNEG_5633 MNEG_13579
MNEG_6943 MNEG_1258 MNEG_8401 MNEG_4677 MNEG_8918 MNEG_16657 MNEG_8493 MNEG_0814 MNEG_10440 MNEG_4028 MNEG_7916 MNEG_8917 MNEG_4093 MNEG_1547 MNEG_6489 MNEG_3823 MNEG_7704 MNEG_12174 MNEG_3277 MNEG_3042 MNEG_2247 MNEG_11976 MNEG_3600 MNEG_3329 MNEG_5820
MNEG_2773 MNEG_7313 MNEG_4653 MNEG_0479 MNEG_6921 MNEG_14033 MNEG_4029 MNEG_0450 MNEG_5224 MNEG_1349 MNEG_0080 MNEG_6698 MNEG_9114 MNEG_2928 MNEG_15007 MNEG_7658 MNEG_8597 MNEG_4451 MNEG_9021 MNEG_2120 MNEG_1381 MNEG_5176 MNEG_15352 MNEG_1355 MNEG_2586
MNEG_12850 MNEG_9563 MNEG_13935 MNEG_1019 MNEG_7632 MNEG_16815 MNEG_6495 MNEG_16228 MNEG_11040 MNEG_10475 MNEG_8951 MNEG_8400 MNEG_6594 MNEG_11983 MNEG_13196 MNEG_3071 MNEG_9446 MNEG_4448 MNEG_4173 MNEG_10773 MNEG_1796 MNEG_3289 MNEG_1081 MNEG_14811 MNEG_10702
MNEG_1145 MNEG_6793 MNEG_3290 MNEG_13115 MNEG_14360 MNEG_5632 MNEG_1378 MNEG_11312 MNEG_10378 MNEG_12256 MNEG_2919 MNEG_5317 MNEG_7685 MNEG_9843 MNEG_7887

Regulon: MNEG_5759 targets
Product: Two-component response regulator ARR1
